L-valine biosynthesis in Paenirhodobacter populi

Class: Amino-acid biosynthesis. Proteins placed by automatic annotation (unreviewed entries).

Sub-pathway: L-valine from pyruvate
Step 1 of 4: acetolactate synthase (EC 2.2.1.6). Genes: D2T33_03815 (A0A443J1K3), ilvN (D2T33_03810, A0A443J1Y5)
  2 pyruvate + H(+) = (2S)-2-acetolactate + CO2 [RHEA:25249]
Step 2 of 4: ketol-acid reductoisomerase (NADP(+)) (EC 1.1.1.86); ketol-acid reductoisomerase [NAD(P)(+)] (EC 1.1.1.383). Genes: ilvC (D2T33_02750, A0A443KQ93)
  (2R)-2,3-dihydroxy-3-methylbutanoate + NADP(+) = (2S)-2-acetolactate + NADPH + H(+) [RHEA:22068]
  (2R,3R)-2,3-dihydroxy-3-methylpentanoate + NADP(+) = (S)-2-ethyl-2-hydroxy-3-oxobutanoate + NADPH + H(+) [RHEA:13493]
Step 3 of 4: dihydroxy-acid dehydratase (EC 4.2.1.9). Genes: ilvD (D2T33_08130, A0A451GC06)
  (2R)-2,3-dihydroxy-3-methylbutanoate = 3-methyl-2-oxobutanoate + H2O [RHEA:24809]
  (2R,3R)-2,3-dihydroxy-3-methylpentanoate = (S)-3-methyl-2-oxopentanoate + H2O [RHEA:27694]
Step 4 of 4: branched-chain-amino-acid transaminase (EC 2.6.1.42). Genes: ilvE (D2T33_03940, A0A443J1F2)
  L-valine + 2-oxoglutarate = 3-methyl-2-oxobutanoate + L-glutamate [RHEA:24813]
  L-isoleucine + 2-oxoglutarate = (S)-3-methyl-2-oxopentanoate + L-glutamate [RHEA:24801]
  L-leucine + 2-oxoglutarate = 4-methyl-2-oxopentanoate + L-glutamate [RHEA:18321]
